Organism: Natranaerobius trueperi. Proteins placed by automatic annotation (unreviewed entries).

Sub-pathway: (R)-pantoate from 3-methyl-2-oxobutanoate
Step 2 of 2: 2-dehydropantoate 2-reductase (EC 1.1.1.169). Genes: CDO51_12760 (A0A226BWW1)
  (R)-pantoate + NADP(+) = 2-dehydropantoate + NADPH + H(+) [RHEA:16233]

Pathway: (R)-pantothenate biosynthesis (cofactor biosynthesis) in Natranaerobius trueperi.
